EMBL GEMs Aromatoleum aromaticum EbN1: Purine and Pyrimidine Biosynthesis
Organism: Aromatoleum aromaticum EbN1
21 reactions and 21 genes.
The model file names no subsystems; reactions are grouped by the subsystem or pathway that their identifiers have in BiGG, VMH, KEGG or MetaCyc, so a group may be only a fragment of its pathway.

reaction | equation | compartment | EC | gene rule | PMID
ADSS: Adenylosuccinate synthase | L-Aspartate + GTP + IMP => N6-(1,2-Dicarboxyethyl)-AMP + GDP + 2 H+ + Phosphate | cytosol | 6.3.4.4 | WP_011236515.1 | -
ADSL1r: Adenylsuccinate lyase | N6-(1,2-Dicarboxyethyl)-AMP <=> AMP + Fumarate | cytosol | 4.3.2.2 | WP_011236624.1 | -
ADSL2r: Adenylosuccinate lyase | (S)-2-[5-Amino-1-(5-phospho-D-ribosyl)imidazole-4-carboxamido]succinate <=> 5-Amino-1-(5-Phospho-D-ribosyl)imidazole-4-carboxamide + Fumarate | cytosol | 4.3.2.2 | WP_011236624.1 | -
AICART: Phosphoribosylaminoimidazolecarboxamide formyltransferase | 10-Formyltetrahydrofolate + 5-Amino-1-(5-Phospho-D-ribosyl)imidazole-4-carboxamide <=> 5-Formamido-1-(5-phospho-D-ribosyl)imidazole-4-carboxamide + 5,6,7,8-Tetrahydrofolate | cytosol | 2.1.2.3 | WP_011236459.1 | -
IMPC: IMP cyclohydrolase | H2O + IMP <=> 5-Formamido-1-(5-phospho-D-ribosyl)imidazole-4-carboxamide | cytosol | 3.5.4.10 | WP_011236459.1 | -
GARFT: Phosphoribosylglycinamide formyltransferase | 10-Formyltetrahydrofolate + N1-(5-Phospho-D-ribosyl)glycinamide <=> N2-Formyl-N1-(5-phospho-D-ribosyl)glycinamide + H+ + 5,6,7,8-Tetrahydrofolate | cytosol | 2.1.2.2 | WP_011236197.1 | -
PRFGS: Phosphoribosylformylglycinamidine synthase | ATP + N2-Formyl-N1-(5-phospho-D-ribosyl)glycinamide + L-Glutamine + H2O => ADP + 2-(Formamido)-N1-(5-phospho-D-ribosyl)acetamidine + L-Glutamate + H+ + Phosphate | cytosol | 6.3.5.3 | WP_011239293.1 | -
PRAIS: Phosphoribosylaminoimidazole synthase | ATP + 2-(Formamido)-N1-(5-phospho-D-ribosyl)acetamidine => ADP + 5-amino-1-(5-phospho-D-ribosyl)imidazole + 2 H+ + Phosphate | cytosol | 6.3.3.1 | WP_011239799.1 | -
ASPCT: Aspartate carbamoyltransferase | L-Aspartate + Carbamoyl phosphate => N-Carbamoyl-L-aspartate + H+ + Phosphate | cytosol | 2.1.3.2 | WP_011236802.1 | -
DHORTS: Dihydroorotase | (S)-Dihydroorotate + H2O <=> N-Carbamoyl-L-aspartate + H+ | cytosol | 3.5.2.3 | WP_011236652.1 or WP_011236803.1 | -
CTPS2: CTP synthase (glutamine) | ATP + L-Glutamine + H2O + UTP => ADP + CTP + L-Glutamate + 2 H+ + Phosphate | cytosol | 6.3.4.2 | WP_011239302.1 | -
DHORD2: Dihydoorotic acid dehydrogenase (quinone8) | (S)-Dihydroorotate + Ubiquinone-8 => Orotate + Ubiquinol-8 | cytosol | - | WP_011238588.1 | -
ORPT: Orotate phosphoribosyltransferase | Orotidine 5'-phosphate + Diphosphate <=> Orotate + 5-Phospho-alpha-D-ribose 1-diphosphate | cytosol | 2.4.2.10 | WP_011237693.1 | -
GLUPRT: Glutamine phosphoribosyldiphosphate amidotransferase | L-Glutamine + H2O + 5-Phospho-alpha-D-ribose 1-diphosphate => L-Glutamate + Diphosphate + 5-Phospho-beta-D-ribosylamine | cytosol | 2.4.2.14 | WP_011238513.1 | -
PRAGSr: Phosphoribosylglycinamide synthase | ATP + Glycine + 5-Phospho-beta-D-ribosylamine <=> ADP + N1-(5-Phospho-D-ribosyl)glycinamide + H+ + Phosphate | cytosol | 6.3.4.13 | WP_011236460.1 | -
DHORD5: Dihydroorotic acid (menaquinone-8) | (S)-Dihydroorotate + Menaquinone 8 => Menaquinol 8 + Orotate | cytosol | - | WP_011238588.1 | -
DHORDi: Dihydoorotic acid dehydrogenase  irreversible | (S)-Dihydroorotate + O2 => Hydrogen peroxide + Orotate | cytosol | 1.3.99.11 | WP_011238588.1 | -
IMPD: IMP dehydrogenase | H2O + IMP + Nicotinamide adenine dinucleotide => H+ + Nicotinamide adenine dinucleotide - reduced + Xanthosine 5'-phosphate | cytosol | 1.1.1.205 | WP_011238618.1 or WP_011239571.1 or WP_011239808.1 or WP_041646619.1 | -
GMPS2: GMP synthase | ATP + L-Glutamine + H2O + Xanthosine 5'-phosphate => AMP + L-Glutamate + GMP + 2 H+ + Diphosphate | cytosol | 6.3.5.2 | WP_011239570.1 | -
OMPDC: Orotidine-5'-phosphate decarboxylase | H+ + Orotidine 5'-phosphate => CO2 + UMP | cytosol | 4.1.1.23 | WP_011237110.1 | -
PRASCSi: Phosphoribosylaminoimidazolesuccinocarboxamide synthase | 5-amino-1-(5-phospho-D-ribosyl)imidazole-4-carboxylate + L-Aspartate + ATP => (S)-2-[5-Amino-1-(5-phospho-D-ribosyl)imidazole-4-carboxamido]succinate + ADP + H+ + Phosphate | cytosol | 6.3.2.6 | WP_011236444.1 | -